Glycerol fermentation in Lophiostoma macrostomum CBS 122681

Class: Polyol metabolism. Proteins placed by automatic annotation (unreviewed entries).

Sub-pathway: glycerone phosphate from glycerol (oxidative route)
Step 2 of 2: glycerone kinase (EC 2.7.1.29); triokinase (EC 2.7.1.28). Genes: K491DRAFT_693684 (A0A6A6T413), K491DRAFT_776024 (A0A6A6TI97)
  dihydroxyacetone + ATP = dihydroxyacetone phosphate + ADP + H(+) [RHEA:15773]
  D-glyceraldehyde + ATP = D-glyceraldehyde 3-phosphate + ADP + H(+) [RHEA:13941]
